Organism: Mus musculus (translated from human by orthology)

Regulation collected from pathway and interaction resources:
Phosphorylation at Ser219 by Prkaa2 [PhosphoSite, REACH, SIGNOR; PMID 22561688]
Phosphorylation at Ser239 by Prkaca [HPRD, PhosphoSite, SIGNOR, phosphoELM; PMID 10037142]
Phosphorylation at Ser258 by Prkd1 [PhosphoSite, RLIMS-P; PMID 18845787]
Phosphorylation at Ser429 by Csnk2a2 [SIGNOR; PMID 21777522]; Csnk2a1 [SIGNOR; PMID 21777522]

Target: Tfap2a
Identifier: P34056
Protein name: Transcription factor AP-2-alpha